A KEGG organism pathway
Organism: Bufo gargarizans (Asiatic toad) (Eukaryotes > Animals > Amphibians > Anura)
Derived from the reference map by orthology, which does not show that the pathway is active here.

Interactions and regulation (reference wiring, genes placed by orthology):
- Key: -> activation, -| inhibition, => induced expression, =| repressed expression, --- binding, -+- dissociation, ..> indirect effect, -/- lost interaction, ... state change.
- VAMP2/122926846 [VAMP3] -> the complex of SNAP23 + STX1A group (STX1A, STX2, STX1B, STX4)
- VAMP4 -> the complex of SNAP23 + STX1A group
- VAMP4 -> the complex of STX16 + VTI1B/VTI1A
- YKT6 -> the complex of VTI1B/VTI1A + STX8 + STX7
- BET1L/BET1 -> the complex of SEC22B + GOSR2 + STX5
- SEC22B -> the complex of BNIP1 + USE1 + STX18

Genes:
- STX1A (122930480): syntaxin 1A [K04560]
- STX2 (122924493): syntaxin-2 isoform X1 [K08486]
- STX1B (122944957): syntaxin-1B isoform X1 [K08486]
- STX7 (122921755): syntaxin-7 [K08488]
- STX16 (122941438): syntaxin 16 [K08489]
- STX5 (122920435): syntaxin 5 [K08490]
- STX17 (122938280): syntaxin 17 [K08491]
- STX18 (122929463): syntaxin-18 [K08492]
- VTI1B (122922008): vesicle transport through interaction with t-SNAREs 1 [K08493]
- VTI1A (122923696): vesicle transport through interaction with t-SNAREs 1 [K08493]
- GOSR1 (122930407): Golgi SNAP receptor complex member 1 [K08495]
- GOSR2 (122941148): Golgi SNAP receptor complex member 2 [K08496]
- BNIP1 (122926130): protein transport protein SEC20 [K08497]
- STX8 (122942342): syntaxin 8 [K08501]
- BET1L (122920966): blocked early in transport 1 [K08504]
- BET1 (122934673): blocked early in transport 1 [K08504]
- USE1 (122931135): unconventional SNARE in the endoplasmic reticulum protein 1 [K08507]
- SNAP23 (122921585): synaptosomal-associated protein 23 [K08508]
- SNAP29 (122924452): synaptosomal-associated protein 29 [K08509]
- VAMP8 (122927404): vesicle-associated membrane protein 8 [K08512]
- VAMP4 (122943466): vesicle-associated membrane protein 4 [K08513]
- 122929485: vesicle-associated membrane protein 5 [K08514]
- VAMP7 (122946308): vesicle-associated membrane protein 7 [K08515]
- YKT6 (122927386): synaptobrevin homolog YKT6 [K08516]
- SEC22B (122943601): vesicle-trafficking protein SEC22b [K08517]
- STX4 (122944813): syntaxin-4 isoform X1 [K13502]
- VAMP2 (122927228): vesicle-associated membrane protein 2 [K13504]
- 122926846: vesicle-associated membrane protein 3-like [K13505]

The pathway described above: SNARE interactions in vesicular transport - Bufo gargarizans (Asiatic toad)
KEGG pathway bgar04130
Class: Genetic Information Processing > Folding, sorting and degradation
